One subsystem of EMBL GEMs Porphyromonas macacae DSM 20710 JCM 13914, a genome-scale metabolic model of Porphyromonas macacae DSM 20710 JCM 13914: 3 reactions and 3 genes.
The model file names no subsystems; reactions are grouped by the subsystem or pathway that their identifiers have in BiGG, VMH, KEGG or MetaCyc, so a group may be only a fragment of its pathway.

reaction | equation | compartment | EC | gene rule | PMID
Glycine C acetyltransferase  irreversible | L-2-Amino-3-oxobutanoate + CoA -> Acetyl-CoA + Glycine | cytosol | 2.3.1.37 | WP_018359491.1 | -
L-allo-Threonine Aldolase | L-Allo-threonine -> Acetaldehyde + Glycine | cytosol | 4.1.2.5 | WP_018360128.1 or WP_018360740.1 | -
Threonine aldolase | L-Threonine -> Acetaldehyde + Glycine | cytosol | 4.1.2.5 | WP_018360128.1 or WP_018360740.1 | -

Genes: WP_018359491.1, WP_018360128.1, WP_018360740.1

Subsystem: Glycine, serine, alanine, and threonine metabolism